phosphatidylserine and phosphatidylethanolamine biosynthesis I

Organism: Cucumis sativus
Source: CucumberCyc enzyme list, placed on PMN pathways by enzyme name (computationally predicted pathway/genome database)

Steps:
1. a CDP-diacylglycerol + L-serine => CMP + a phosphatidylserine + H+ (EC 2.7.8.8; PHOSPHASERSYN-RXN)
   enzyme: phosphatidylserine synthase, encoded by Cucsa.280610, Cucsa.283200
2. a phosphatidylserine + H+ => a phosphatidylethanolamine + CO2 (EC 4.1.1.65; PHOSPHASERDECARB-RXN)
   enzyme: phosphatidylserine decarboxylase, encoded by Cucsa.301720, Cucsa.345820, Cucsa.031400

Genes (5): Cucsa.280610, Cucsa.283200, Cucsa.301720, Cucsa.345820, Cucsa.031400

Identifier: PWY-5669
Pathway class: Phosphatidylethanolamine Biosynthesis; Phosphatidylserine Biosynthesis
Linked pathways: glycerone phosphate -> glycolysis I (from glucose 6-phosphate); a CDP-diacylglycerol -> CDP-diacylglycerol biosynthesis I
Evidence in the reference record: experimental

Summary (from the reference record of this pathway):
Phospholipids are the major structural components of biological membranes in plants, animals, and yeasts. In plants, phospholipids predominate extra-chloroplast membranes including the plasma membrane, mitochondria membrane, endoplasmic reticulum, and microsomal membrane, with phosphatidylcholine and phosphatidylethanolamine being the major constituents. Phospholipids are mostly synthesized in the endoplasmic reticulum membrane. Once synthesized, they are transported to other phospholipid containing membranes. There are at least three different pathways contribute to phosphatidylethanolamine biosynthesis, the decarboxylation pathway (depicted here), the phosphoethanolamine transfer pathway (phosphatidylethanolamine biosynthesis II), and the base (head group) exchange reaction (an L-1-phosphatidylethanolamine + L-serine → a 3-O-sn-phosphatidyl-L-serine + ethanolamine). The phosphoethanolamine transfer pathway (phosphatidylethanolamine biosynthesis II) is believed to be the major pathway in phosphatidylserine biosynthesis.
